Glycolysis in Halanaerobium praevalens DSM 2228

Class: Carbohydrate degradation. Proteins placed by automatic annotation (unreviewed entries).

Sub-pathway: D-glyceraldehyde 3-phosphate and glycerone phosphate from D-glucose
Step 2 of 4: glucose-6-phosphate isomerase (EC 5.3.1.9). Genes: pgi (Hprae_0246, E3DMS9)
  alpha-D-glucose 6-phosphate = beta-D-fructose 6-phosphate [RHEA:11816]
Step 3 of 4: 6-phosphofructokinase (EC 2.7.1.11). Genes: pfkA (Hprae_1576, E3DPE1)
  beta-D-fructose 6-phosphate + ATP = beta-D-fructose 1,6-bisphosphate + ADP + H(+) [RHEA:16109]

Sub-pathway: D-glyceraldehyde 3-phosphate from glycerone phosphate
Step 1 of 1: triose-phosphate isomerase (EC 5.3.1.1). Genes: tpiA (Hprae_0596, E3DPS5)
  D-glyceraldehyde 3-phosphate = dihydroxyacetone phosphate [RHEA:18585]

Sub-pathway: pyruvate from D-glyceraldehyde 3-phosphate
Step 2 of 5: phosphoglycerate kinase (EC 2.7.2.3). Genes: pgk (Hprae_0595, E3DPS4)
  (2R)-3-phosphoglycerate + ATP = (2R)-3-phospho-glyceroyl phosphate + ADP [RHEA:14801]
Step 3 of 5: phosphoglycerate mutase (2,3-diphosphoglycerate-dependent) (EC 5.4.2.11); phosphoglycerate mutase (2,3-diphosphoglycerate-independent) (EC 5.4.2.12). Genes: gpmA (Hprae_1475, E3DNQ2), gpmI (Hprae_0597, E3DPS6)
  (2R)-2-phosphoglycerate = (2R)-3-phosphoglycerate [RHEA:15901]
Step 4 of 5: phosphopyruvate hydratase (EC 4.2.1.11). Genes: eno (Hprae_0598, E3DPS7)
  (2R)-2-phosphoglycerate = phosphoenolpyruvate + H2O [RHEA:10164]
Step 5 of 5: pyruvate kinase (EC 2.7.1.40). Genes: Hprae_1575 (E3DPE0)
  pyruvate + ATP = phosphoenolpyruvate + ADP + H(+) [RHEA:18157]
